Organism: Exophiala mesophila. Proteins placed by automatic annotation (unreviewed entries).

Sub-pathway: AMP from adenine
Step 1 of 1: adenine phosphoribosyltransferase (EC 2.4.2.7). Genes: PV10_08722 (A0A0D1ZQS5)
  AMP + diphosphate = 5-phospho-alpha-D-ribose 1-diphosphate + adenine [RHEA:16609]

Sub-pathway: AMP from adenosine
Step 1 of 1: adenosine kinase (EC 2.7.1.20). Genes: PV10_05764 (A0A0D1WQ63)
  adenosine + ATP = AMP + ADP + H(+) [RHEA:20824]

Pathway: AMP biosynthesis via salvage pathway (purine metabolism) in Exophiala mesophila.
